Gut microbiome atlas model msp_0165: Exchange and demand reactions
Organism: unclassified Lachnospiraceae (metagenomic species pangenome msp_0165)
151 reactions.

Boundary reactions, boundary, both ways: Cl-; Cu2+; Mg; Ca2+; H2O; H2; Fe2+; fe3; L-Alanine; L-Arginine; L-Asparagine; L-Aspartate; L-Cysteine; L-Glutamate; L-Glutamine; L-Histidine; L-Isoleucine; L-Leucine; L-Lysine; L-Methionine; L-Phenylalanine; L-Threonine; L-Tryptophan; L-Tyrosine; L-Valine; Glycine; L-Proline; Mn2+; Co2+; Folate; H+; Zn2+; L-Serine.

Boundary reactions, boundary, enters the system: Sulfate; Phosphate; D-Glucose; Adenosine; AMP; Deoxyadenosine; Deoxycytidine; D-Ribose; Heme; HYXN; Inosine; LACT; L-Arabinose; Maltose; Niacin; Pyridoxal; Riboflavin; Sucrose; Thymidine; Thyminose; Uracil; Uridine; PAN; D-Fructose; D-Mannose; beta D-Galactose; Starch; Melibiose; N2.

Boundary reactions, boundary, leaves the system: NH3; Biomass; Butyrate; D-Lactate; Ethanol; Formate; L-Lactate; Propionate; CO2; Acetate; Succinate; (S,S)-2,3-Butanediol; H2S; Acetaldehyde; Choline; Acetoacetate; Formaldehyde; Fumarate; indol; Isovaleric acid.

Boundary reactions, boundary, closed by default: Nitrite; O2; Allantoin; Amylotriose; BIOT; Cytidine; Cytosine; D-Alanine; Deoxyguanosine; Deoxyinosine; Deoxyuridine; D-Serine; GLUM; Glycerol; GSH; Guanine; Homocysteine; L-Inositol; Ornithine; PPi; XAN; 5'-Deoxyadenosine; BET; Calomide; Carnosine; Cbl; Citrate; Cys-Gly; Glycolaldehyde; Maltohexaose; Methanol; N-Acetyl-D-glucosamine; PM; Putrescine; Salicin; Sorbitol; Spermidine; Taurine; Thiamin; TRHL; Ursin; Vitamin B12r; Oxidized glutathione; Adenine; Nicotinamide; 4-Hydroxybenzoate; D-Glutamate; N-Acetyl-D-mannosamine; Siroheme; Selenate; Menaquinone 7; 2-Demethylmenaquinone 8; Menaquinone 8; Ubiquinone-8; ABEE; Neu5Ac; Nicotinamide ribonucleotide; 1,2-Diacyl-sn-glycerol dioctadecanoyl; Oxalate; D-Mannitol; L-Fucose; Arabinan; Linolenate; Amylose; Linoleate; Melitose; H2O2; NO; Sulfite.